Pathway: Methane metabolism - Candidatus Tachikawaea gelatinosa
KEGG pathway sbw00680
Organism: Candidatus Tachikawaea gelatinosa (Prokaryotes > Bacteria > Enterobacteria > Tachikawaea)
Derived from the reference map by orthology, which does not show that the pathway is active here.
Only part of this genome's gene assignments is listed here.
Class: Metabolism > Energy metabolism

Formaldehyde assimilation, ribulose monophosphate pathway (module M00345, partly present)
1. D-Ribulose 5-phosphate + Formaldehyde => D-arabino-Hex-3-ulose 6-phosphate. Reaction R05338.
2. D-arabino-Hex-3-ulose 6-phosphate => D-Fructose 6-phosphate. Reaction R05339.
3. D-Fructose 6-phosphate => D-Fructose 1,6-bisphosphate. ATP + D-Fructose 6-phosphate <=> ADP + D-Fructose 1,6-bisphosphate (R00756, EC 2.7.1.11). Catalysed by 6-phosphofructokinase 1: pfkA (TGUWTKB_1760).
4. D-Fructose 1,6-bisphosphate <=> D-Glyceraldehyde 3-phosphate. D-Fructose 1,6-bisphosphate <=> Glycerone phosphate + D-Glyceraldehyde 3-phosphate (R01068, EC 4.1.2.13). Catalysed by fructose-bisphosphate aldolase, class II: fbaA (TGUWTKB_4500).

Further reactions
* Glycine => L-Serine. 5,10-Methylenetetrahydrofolate + Glycine + H2O <=> Tetrahydrofolate + L-Serine (R00945, EC 2.1.2.1). Catalysed by glycine hydroxymethyltransferase: glyA (TGUWTKB_3120).
* 2-Phospho-D-glycerate <=> Phosphoenolpyruvate. 2-Phospho-D-glycerate <=> Phosphoenolpyruvate + H2O (R00658, EC 4.2.1.11). Catalysed by enolase 1/2/3: eno (TGUWTKB_3060).
* Acetate <=> Acetyl phosphate. ATP + Acetate <=> ADP + Acetyl phosphate (R00315, EC 2.7.2.1). Catalysed by acetate kinase: ackA (TGUWTKB_0530).
* Acetyl phosphate <=> Acetyl-CoA. Acetyl-CoA + Orthophosphate <=> CoA + Acetyl phosphate (R00230, EC 2.3.1.8). Catalysed by phosphate acetyltransferase: pta (TGUWTKB_0520).
* 3-Phosphonooxypyruvate => O-Phospho-L-serine. O-Phospho-L-serine + 2-Oxoglutarate <=> 3-Phosphonooxypyruvate + L-Glutamate (R04173, EC 2.6.1.52). Catalysed by phosphoserine aminotransferase: serC (TGUWTKB_2630).
* L-Serine => 5,10-Methylenetetrahydromethanopterin. L-Serine + 5,6,7,8-Tetrahydromethanopterin <=> 5,10-Methylenetetrahydromethanopterin + Glycine + H2O (R09099, EC 2.1.2.1). Catalysed by glycine hydroxymethyltransferase: glyA.
* 2-Phospho-D-glycerate <=> 3-Phospho-D-glycerate (R01518, EC 5.4.2.11). Catalysed by 2,3-bisphosphoglycerate-dependent phosphoglycerate mutase: gpmA (TGUWTKB_1640).
